A KEGG organism pathway
Organism: Hyphomonas neptunium (Prokaryotes > Bacteria > Alphaproteobacteria > Hyphomonas)
Genes are placed on KEGG's reference pathway by orthology. The organism may not use every step.

[Genes]
mfd (HNE_1985): transcription-repair coupling factor [K03723; EC 5.6.2.4]
uvrA (HNE_2765): excinuclease ABC, A subunit [K03701]
uvrB (HNE_3045): excinuclease ABC, B subunit [K03702]
uvrC (HNE_2966): excinuclease ABC, C subunit [K03703]
HNE_2938: putative DNA helicase II [K03657; EC 5.6.2.4]
polA (HNE_1412): DNA polymerase I [K02335; EC 2.7.7.7]
ligA (HNE_0386): DNA ligase, NAD-dependent [K01972; EC 6.5.1.2]

Name of this pathway: Nucleotide excision repair - Hyphomonas neptunium
KEGG pathway hne03420
Class: Genetic Information Processing > Replication and repair

Nucleotide excision repair (NER) is a mechanism to recognize and repair bulky DNA damage caused by compounds, environmental carcinogens, and exposure to UV-light. In humans hereditary defects in the NER pathway are linked to at least three diseases: xeroderma pigmentosum (XP), Cockayne syndrome (CS), and trichothiodystrophy (TTD). The repair of damaged DNA involves at least 30 polypeptides within two different sub-pathways of NER known as transcription-coupled repair (TCR-NER) and global genome repair (GGR-NER). TCR refers to the expedited repair of lesions located in the actively transcribed strand of genes by RNA polymerase II (RNAP II). In GGR-NER the first step of damage recognition involves XPC-hHR23B complex together with XPE complex (in prokaryotes, uvrAB complex). The following steps of GGR-NER and TCR-NER are similar.

[Related pathways]
RNA polymerase
